Agrobacterium tumefaciens MWF001
================================

Carbohydrate-active enzymes of this genome, by CAZy family (locus or protein name [GenBank protein]).
Taxonomy ID: 358
Lineage: cellular organisms; Bacteria; Pseudomonadati; Pseudomonadota; Alphaproteobacteria; Hyphomicrobiales; Rhizobiaceae; Rhizobium/Agrobacterium group; Agrobacterium; complex; Agrobacterium tumefaciens
Glycoside Hydrolases (GH) in 42 proteins; GlycosylTransferases (GT) in 49 proteins; Carbohydrate Esterases (CE) in 5 proteins; Carbohydrate-Binding Modules (CBM) in 7 proteins

GH1
  QYR00_15505 [WKL21948.1]
GH2
  QYR00_10550 [WKL19509.1]
  QYR00_04875 [WKL21105.1]
GH3
  QYR00_05720 (NagZ) [WKL21263.1]
GH4
  QYR00_14625 [WKL21776.1]
  QYR00_14600 [WKL21771.1]
GH8
  QYR00_21685 [WKL23090.1]
GH10
  QYR00_09135 (UppI) [WKL19242.1]
GH13
  QYR00_08795 [WKL19180.1]
  QYR00_18795 (AmyA) [WKL22540.1]
  QYR00_00415 [WKL20285.1]
GH16
  QYR00_17775 [WKL22360.1]
  QYR00_20360 [WKL22836.1]
GH19
  QYR00_02205 [WKL20622.1]
GH20
  QYR00_10655 [WKL19530.1]
GH23
  QYR00_07890 [WKL19009.1]
  QYR00_16895 [WKL22205.1]
  QYR00_02575 [WKL20691.1]
  QYR00_22785 [WKL23399.1]
  QYR00_07915 [WKL19014.1]
GH25
  QYR00_07930 [WKL19017.1]
  QYR00_13020 [WKL19978.1]
GH26
  QYR00_21660 [WKL23085.1]
GH28
  QYR00_15145 [WKL21877.1]
GH31
  QYR00_21785 [WKL23110.1]
GH32
  QYR00_02155 [WKL20614.1]
GH75
  QYR00_01060 [WKL20405.1]
GH102
  QYR00_11875 [WKL19766.1]
GH103
  QYR00_09740 [WKL19360.1]
  QYR00_19500 [WKL22676.1]
  QYR00_12270 [WKL19837.1]
  QYR00_07935 [WKL19018.1]
GH105
  QYR00_15140 [WKL21876.1]
  QYR00_22550 [WKL23258.1]
GH154
  QYR00_22710 [WKL23290.1]
GHnc
  QYR00_20425 [WKL22849.1]
  QYR00_09535 [WKL19320.1]
  QYR00_00305 [WKL21689.1]
GT1
  QYR00_10625 [WKL19524.1]
  QYR00_10635 [WKL19526.1]
GT2
  QYR00_17785 [WKL22362.1]
  QYR00_17795 [WKL22364.1]
  QYR00_17790 [WKL22363.1]
  QYR00_21675 (BcsA) [WKL23088.1]
  QYR00_21650 [WKL23393.1]
  QYR00_09140 (UppH) [WKL19243.1]
  QYR00_09145 (UppJ) [WKL19244.1]
  QYR00_14015 [WKL20163.1]
  QYR00_08415 [WKL21637.1]
  QYR00_17760 [WKL22357.1]
  QYR00_17750 [WKL22355.1]
GT4
  QYR00_14990 [WKL21847.1]
  QYR00_08235 [WKL19077.1]
  QYR00_10630 [WKL19525.1]
  QYR00_20395 [WKL22843.1]
  QYR00_20430 [WKL22850.1]
  QYR00_20450 [WKL22854.1]
  QYR00_00730 [WKL20342.1]
  QYR00_20385 [WKL22841.1]
  QYR00_10590 [WKL19517.1]
  QYR00_14895 [WKL21830.1]
  QYR00_21855 [WKL23123.1]
  QYR00_08805 [WKL19181.1]
  QYR00_03605 (UppD) [WKL20881.1]
  QYR00_20390 [WKL22842.1]
GT5
  QYR00_17675 (GlgA) [WKL22341.1]
GT19
  QYR00_04320 (LpxB) [WKL21005.1]
GT21
  QYR00_06295 [WKL21368.1]
GT25
  QYR00_06260 [WKL21361.1]
  QYR00_07640 [WKL18961.1]
GT26
  QYR00_09155 (UppL) [WKL21648.1]
GT28
  QYR00_07825 (MurG) [WKL18997.1]
GT30
  QYR00_00920 (WaaA) [WKL20379.1]
GT35
  QYR00_17660 [WKL22338.1]
  QYR00_16745 (GlgP) [WKL22178.1]
GT51
  QYR00_04100 [WKL20967.1]
  QYR00_12330 [WKL19848.1]
  QYR00_19950 (PbpC) [WKL22759.1]
  QYR00_02100 [WKL20603.1]
  QYR00_11265 (MtgA) [WKL21659.1]
GT84+GH189+GH94
  QYR00_11310 [WKL19656.1]
GT119
  QYR00_07830 (FtsW) [WKL18998.1]
GT121
  QYR00_14030 (UppY) [WKL20165.1]
  QYR00_09120 (UppW) [WKL19241.1]
GTnc
  QYR00_17780 [WKL22361.1]
  QYR00_01055 [WKL20404.1]
  QYR00_00380 (fragment) [WKL20278.1]
CE4
  QYR00_08955 (PuuE) [WKL19209.1]
  QYR00_10295 [WKL19466.1]
CE9
  QYR00_10710 (NagA) [WKL19541.1]
  QYR00_10220 [WKL19451.1]
CE11
  QYR00_07780 (LpxC) [WKL18989.1]
CBM48+GH13
  QYR00_17665 (GlgB) [WKL22339.1]
  QYR00_17685 (GlgX) [WKL22343.1]
CBM50
  QYR00_02780 [WKL20732.1]
  QYR00_12010 (LysM) [WKL19792.1]
  QYR00_19540 [WKL22684.1]
CBM50+CBM50
  QYR00_05675 [WKL21254.1]
CBM66+CBM66
  QYR00_15935 [WKL22028.1]